# Lipid metabolism > fatty acid biosynthesis > citrate shuttle

Organism: Oropetium thomaeum
Source: MapMan bin assignment (PLAZA 5.0)

Lipid metabolism > fatty acid biosynthesis > citrate shuttle > mitochondrial dicarboxylate transporter (2):
Ot_Chr5_gn36365 Ot_Chr3_g17935

Lipid metabolism > fatty acid biosynthesis > citrate shuttle > ATP-dependent citrate lyase heterodimer (2):
Ot_Chr10_g21837, Ot_Chr3_g22906

Lipid metabolism > fatty acid biosynthesis > citrate shuttle > cytosolic NAD-dependent malate dehydrogenase (2):
Ot_Chr1_gn30611, Ot_Chr6_g12303

Lipid metabolism > fatty acid biosynthesis > citrate shuttle > cytosolic NADP-dependent malic enzyme (5):
Ot_Chr3_g12464, Ot_Chr3_gn33940, Ot_Chr3_gn34425, Ot_Chr3_gn34453, Ot_Chr5_gn36347

Lipid metabolism > fatty acid biosynthesis > citrate shuttle > MPC pyruvate carrier complex (4):
Ot_Chr7_gn38052, Ot_Chr9_gn39310, Ot_Chr9_g13968, Ot_Chr9_gn39311

Identifier: 5.1.1
Parent bin: Lipid metabolism > fatty acid biosynthesis
Child terms with annotated genes: Lipid metabolism > fatty acid biosynthesis > citrate shuttle > mitochondrial dicarboxylate transporter (2); Lipid metabolism > fatty acid biosynthesis > citrate shuttle > ATP-dependent citrate lyase heterodimer (2); Lipid metabolism > fatty acid biosynthesis > citrate shuttle > cytosolic NAD-dependent malate dehydrogenase (2); Lipid metabolism > fatty acid biosynthesis > citrate shuttle > cytosolic NADP-dependent malic enzyme (5); Lipid metabolism > fatty acid biosynthesis > citrate shuttle > MPC pyruvate carrier complex (4)
